Regulon: Traes_3AS_09025DA2E targets
Species: Triticum aestivum
Database: PlantRegMap

Genes with the motif in their promoter (609):
EPlTAEG00000000102, EPlTAEG00000000108, EPlTAEG00000000121, EPlTAEG00000000169, EPlTAEG00000000238, EPlTAEG00000000541, EPlTAEG00000000746, EPlTAEG00000001010, EPlTAEG00000001316, EPlTAEG00000001321, EPlTAEG00000001407, EPlTAEG00000001627, EPlTAEG00000001695, EPlTAEG00000001711, EPlTAEG00000001722, EPlTAEG00000001837, EPlTAEG00000001913, EPlTAEG00000002072, EPlTAEG00000002083, EPlTAEG00000002423, EPlTAEG00000002586, EPlTAEG00000002626, EPlTAEG00000002795, EPlTAEG00000003082, EPlTAEG00000003109,
EPlTAEG00000003210, EPlTAEG00000003468, EPlTAEG00000003922, EPlTAEG00000004033, EPlTAEG00000004238, EPlTAEG00000004682, EPlTAEG00000004702, EPlTAEG00000004740, EPlTAEG00000004892, EPlTAEG00000004986, EPlTAEG00000005259, EPlTAEG00000005592, EPlTAEG00000005794, EPlTAEG00000005807, EPlTAEG00000005873, EPlTAEG00000006265, EPlTAEG00000006342, EPlTAEG00000006352, EPlTAEG00000006374, EPlTAEG00000006420, EPlTAEG00000006494, EPlTAEG00000006963, EPlTAEG00000007067, EPlTAEG00000007083, EPlTAEG00000007164,
EPlTAEG00000007325, EPlTAEG00000007705, EPlTAEG00000007721, EPlTAEG00000007792, EPlTAEG00000008079, EPlTAEG00000008201, EPlTAEG00000008982, EPlTAEG00000009294, EPlTAEG00000009420, EPlTAEG00000010110, TRAES3BF002800010CFD_TG, TRAES3BF007600010CFD_g, TRAES3BF007800020CFD_TG, TRAES3BF012800080CFD_g, TRAES3BF016700020CFD_TG, TRAES3BF023200010CFD_g, TRAES3BF023700020CFD_g, TRAES3BF024300010CFD_RG, TRAES3BF024600030CFD_g, TRAES3BF025700040CFD_g, TRAES3BF028200040CFD_g, TRAES3BF029700030CFD_g, TRAES3BF030500010CFD_TG, TRAES3BF030600010CFD_TG, TRAES3BF038400030CFD_TG,
TRAES3BF039800030CFD_g, TRAES3BF045500240CFD_g, TRAES3BF045900030CFD_g, TRAES3BF046300180CFD_g, TRAES3BF048900210CFD_g, TRAES3BF049000010CFD_g, TRAES3BF049300020CFD_g, TRAES3BF049300030CFD_g, TRAES3BF052700280CFD_g, TRAES3BF053500070CFD_g, TRAES3BF060200100CFD_g, TRAES3BF060600020CFD_g, TRAES3BF061100080CFD_g, TRAES3BF063600010CFD_g, TRAES3BF064500010CFD_TG, TRAES3BF064500020CFD_g, TRAES3BF064800110CFD_g, TRAES3BF065400110CFD_g, TRAES3BF066700010CFD_TG, TRAES3BF068400010CFD_g, TRAES3BF072800010CFD_TG, TRAES3BF077200030CFD_g, TRAES3BF078500100CFD_g, TRAES3BF078900030CFD_g, TRAES3BF082600130CFD_g,
TRAES3BF083000010CFD_g, TRAES3BF083000280CFD_g, TRAES3BF084300020CFD_g, TRAES3BF089300130CFD_g, TRAES3BF091100220CFD_g, TRAES3BF097100030CFD_g, TRAES3BF104600040CFD_TG, TRAES3BF108300010CFD_g, TRAES3BF110200030CFD_g, TRAES3BF114700010CFD_g, TRAES3BF115600080CFD_g, TRAES3BF116200090CFD_g, TRAES3BF116200220CFD_g, TRAES3BF118000010CFD_g, TRAES3BF153400010CFD_TG, TRAES3BF161200030CFD_g, TRAES3BF175100030CFD_g, TRAES3BF176000010CFD_g, Traes_1AL_07ADD1FD1, Traes_1AL_101B391E1, Traes_1AL_1BE23E937, Traes_1AL_49CB6A690, Traes_1AL_502E34D07, Traes_1AL_8714A6D32, Traes_1AL_B7757AFDC,
Traes_1AL_BB9F29953, Traes_1AL_E3AB3A73C, Traes_1AL_E5F07A34B, Traes_1AL_F636EC6F4, Traes_1AL_FD2F7FEE3, Traes_1AS_3451447E0, Traes_1AS_5D109EEF0, Traes_1AS_63CA1B795, Traes_1AS_963184375, Traes_1AS_97973B27C, Traes_1AS_D97DFF3B5, Traes_1AS_E812D75E3, Traes_1AS_FC262A74E, Traes_1BL_20258AC56, Traes_1BL_215BEDF54, Traes_1BL_3BBFCEDC4, Traes_1BL_42AB72951, Traes_1BL_572ED86A8, Traes_1BL_6A87A3D7A, Traes_1BL_7C944E5C2, Traes_1BL_81E891C3B, Traes_1BL_894270AB6, Traes_1BL_9374B86B2, Traes_1BL_94B9D3296, Traes_1BL_A4F949020,
Traes_1BL_AB519FE3C, Traes_1BL_C77593483, Traes_1BL_D3E2887F4, Traes_1BL_DF78E98F6, Traes_1BL_EA40F9ABE, Traes_1BL_EE1779900, Traes_1BS_1EFA6F110, Traes_1BS_2EE629420, Traes_1BS_3E74E05A1, Traes_1BS_4D58898F9, Traes_1BS_7D701B00A, Traes_1BS_871E20CF0, Traes_1BS_9E5BA3D1C, Traes_1BS_B28D52273, Traes_1BS_CCF9F5064, Traes_1BS_F1B481DED, Traes_1DL_1BE64C064, Traes_1DL_3C9250874, Traes_1DL_8593A4402, Traes_1DL_9A5FE0F49, Traes_1DL_A6B19B562, Traes_1DL_DDADBEE8A, Traes_1DL_FD0AC2D7C, Traes_1DS_20D6E2B0D, Traes_1DS_4C0964710,
Traes_1DS_62AB19A32, Traes_1DS_847CB932B, Traes_1DS_8E6F49CF1, Traes_1DS_A3E684932, Traes_1DS_AE6EE28FE, Traes_1DS_AE7405E32, Traes_1DS_B286C6A3F, Traes_1DS_BD097C5E1, Traes_2AL_04934824C, Traes_2AL_0AFFB2616, Traes_2AL_1F6431B47, Traes_2AL_2F1EBA9A5, Traes_2AL_374BA02A0, Traes_2AL_60AE83514, Traes_2AL_6FA5DAD7F, Traes_2AL_7C6C904C3, Traes_2AL_9BBB083B7, Traes_2AL_CA30EFD89, Traes_2AL_D02144FE6, Traes_2AL_DCFC91BBA1, Traes_2AL_DD01B8330, Traes_2AL_F2A4070A3, Traes_2AS_00B45DE44, Traes_2AS_2799E8DEB, Traes_2AS_33237B30C,
Traes_2AS_3ADE97AEF, Traes_2AS_3E73A7BD8, Traes_2AS_4CA7607E5, Traes_2AS_54268422D, Traes_2AS_630F9C17E, Traes_2AS_6B565513F, Traes_2AS_6CE6AB560, Traes_2AS_72B3479AE, Traes_2AS_7D3EC9FC2, Traes_2AS_9576A02BA, Traes_2AS_C9553D8C2, Traes_2AS_DAA5EF278, Traes_2AS_F5C510040, Traes_2AS_FE8CA85C9, Traes_2BL_15F7165C6, Traes_2BL_169D403CE, Traes_2BL_32F5E30DD, Traes_2BL_453EEC829, Traes_2BL_6FEB7799B, Traes_2BL_72DA076191, Traes_2BL_806C21BAB, Traes_2BL_869FF78E4, Traes_2BL_8742CB211, Traes_2BL_896F783DF, Traes_2BL_8AAE18C0B,
Traes_2BL_8E296DF85, Traes_2BL_ACE2A5AE81, Traes_2BL_B06E350C2, Traes_2BL_B4617BCC1, Traes_2BL_BD059842B, Traes_2BL_CD9EC8B50, Traes_2BL_FDFE6351B, Traes_2BL_FF6ACBE11, Traes_2BS_06ADB72D0, Traes_2BS_0E4C76A6B, Traes_2BS_1A1002780, Traes_2BS_22338066D, Traes_2BS_240BD5630, Traes_2BS_3ACCAD67F, Traes_2BS_425B98155, Traes_2BS_74C85C8A4, Traes_2BS_90848E1C9, Traes_2BS_90848E1C91, Traes_2BS_9D8F265EC, Traes_2BS_A20CCBEC3, Traes_2BS_B4F22F1BC, Traes_2BS_C9299F976, Traes_2BS_EB80B2584, Traes_2BS_F01C39DD2, Traes_2BS_F70FE410B,
Traes_2DL_0AF2FB2F8, Traes_2DL_1C7E64067, Traes_2DL_23C166F16, Traes_2DL_28DFAC79D, Traes_2DL_33C671012, Traes_2DL_48F2AFE85, Traes_2DL_4AECC2969, Traes_2DL_52CDCA2D8, Traes_2DL_690EC922D, Traes_2DL_6E75354B9, Traes_2DL_76A8645E7, Traes_2DL_92AC6AFF4, Traes_2DL_A208876FE, Traes_2DL_A792D76FC, Traes_2DL_B37EC8078, Traes_2DL_C0B6A03D5, Traes_2DL_D87E28479, Traes_2DL_D8C016647, Traes_2DL_E14B9F774, Traes_2DS_0FA33AD8B, Traes_2DS_1A64E2D5F, Traes_2DS_20E3D9EA9, Traes_2DS_26FAA3EC9, Traes_2DS_44E756DF1, Traes_2DS_6707A5763,
Traes_2DS_6E24A6653, Traes_2DS_954A68073, Traes_2DS_A380503DA, Traes_2DS_C9FB1CF2F, Traes_2DS_D37817094, Traes_2DS_E8C9559CD, Traes_2DS_EDCBCE9EC, Traes_2DS_EFEB01929, Traes_3AL_13FB7C8B3, Traes_3AL_6ACA8B4C9, Traes_3AL_77A608609, Traes_3AL_7E826C47E, Traes_3AL_98853247A, Traes_3AL_B5612F708, Traes_3AL_C8E529EE5, Traes_3AL_DB2068FEA, Traes_3AL_E1BA2D7FB, Traes_3AS_093662B54, Traes_3AS_1CAC94888, Traes_3AS_649B138C1, Traes_3AS_6678A7D6F, Traes_3AS_8D51B157B, Traes_3AS_925DAF2BE, Traes_3AS_C22649F5C, Traes_3AS_C24FE7185,
Traes_3AS_D2419DE55, Traes_3AS_F5358BECC, Traes_3B_10713063A, Traes_3B_12425CD41, Traes_3B_6221A012E, Traes_3B_7F265AD2D, Traes_3B_D30C7213E, Traes_3DL_04C870224, Traes_3DL_19647B66A, Traes_3DL_216C61150, Traes_3DL_62979AA6E, Traes_3DL_8733314A9, Traes_3DL_9FD65F07C, Traes_3DL_A82AE80FE, Traes_3DL_C1D424929, Traes_3DL_C8340A1C1, Traes_3DL_F0885E11B, Traes_3DL_F9C5F449E, Traes_3DS_5B081F3A9, Traes_3DS_7938CF030, Traes_3DS_846AC2A89, Traes_3DS_8D0330005, Traes_3DS_A3A0CD016, Traes_3DS_C4625EBCE, Traes_3DS_DE6997A0D,
Traes_3DS_FB01EB0EB, Traes_4AL_16456D1B6, Traes_4AL_392D11798, Traes_4AL_45E27280D, Traes_4AL_53360CB14, Traes_4AL_609A9B6BE, Traes_4AL_769FF73F6, Traes_4AL_7DA31D3F3, Traes_4AL_9322EE446, Traes_4AL_97349C71F, Traes_4AL_A4B73CC6A1, Traes_4AL_C39245F02, Traes_4AL_D867856B8, Traes_4AL_DD8A8EEE9, Traes_4AL_DF2454E0F, Traes_4AL_E9FD810DB, Traes_4AL_EA905FE70, Traes_4AL_F5920E1DA, Traes_4AL_FF1CF1EF2, Traes_4AS_048C1EC18, Traes_4AS_0D75149B5, Traes_4AS_AAE5BFA0B, Traes_4AS_B3AE0219F, Traes_4AS_DA6AF313C, Traes_4AS_EECF41BA4,
Traes_4AS_EF940BBFF, Traes_4BL_16DED0A60, Traes_4BL_2C839830E, Traes_4BL_52F044A40, Traes_4BL_7020BBFC9, Traes_4BL_AB8D36BF4, Traes_4BL_AF807E1AC, Traes_4BL_BB7EE2F6D, Traes_4BL_C3913C7B5, Traes_4BL_CFAEEEA64, Traes_4BL_D134B43F7, Traes_4BL_E1466E433, Traes_4BL_E4BFEC7C3, Traes_4BL_F7A4FD01C, Traes_4BS_01676C7E0, Traes_4BS_08772086A, Traes_4BS_16DED0A60, Traes_4BS_4BC62B7F7, Traes_4BS_673F453B4, Traes_4BS_71895E10E, Traes_4BS_7F4A9F2F1, Traes_4BS_852EE47DB, Traes_4BS_C8276C9CF, Traes_4BS_CB1B1796A, Traes_4BS_D94FACCE2,
Traes_4BS_E6A1E95AC, Traes_4BS_FD8CE338C, Traes_4DL_02FA951AF, Traes_4DL_0A6DA8929, Traes_4DL_0E34DFAA4, Traes_4DL_17E425D64, Traes_4DL_21C202E37, Traes_4DL_348E3117B, Traes_4DL_3D374FF4C, Traes_4DL_3F8034BFD, Traes_4DL_5BA18AAB0, Traes_4DL_A496F2F88, Traes_4DL_B669DDC7C, Traes_4DL_B86B84364, Traes_4DL_C71F5E608, Traes_4DL_CB8E1061C, Traes_4DL_EDE7DDD20, Traes_4DL_F44FF0B31, Traes_4DS_0E55B3945, Traes_4DS_1360C9100, Traes_4DS_149AF313B, Traes_4DS_551E73CE3, Traes_4DS_64470C9A5, Traes_4DS_6BE8F994B, Traes_4DS_C52684B6C,
Traes_4DS_F2B0880C2, Traes_4DS_F7B0DE624, Traes_5AL_3B04DCD8A, Traes_5AL_3FD0730CA, Traes_5AL_4BC770677, Traes_5AL_7901B6844, Traes_5AL_7D6F45F6B, Traes_5AL_8289D7825, Traes_5AL_8F5E57430, Traes_5AL_AD6FE4AF5, Traes_5AL_E81BAE73B, Traes_5AL_EB070ADD3, Traes_5AL_F34FF282E, Traes_5AS_0799FC0A0, Traes_5AS_0DCA88900, Traes_5AS_1F04E10C7, Traes_5AS_26A520F9C, Traes_5AS_39A9C7009, Traes_5AS_79310416D, Traes_5AS_DB747213F, Traes_5AS_EFBDFB910, Traes_5BL_12A984E1A, Traes_5BL_1512240F3, Traes_5BL_4D65B66E2, Traes_5BL_5767D8FDA,
Traes_5BL_685CE90DD, Traes_5BL_693E27C66, Traes_5BL_6DE7545E8, Traes_5BL_83D9CB7C3, Traes_5BL_899C06261, Traes_5BL_8C17DD1C4, Traes_5BL_A118B2118, Traes_5BL_A364C6896, Traes_5BL_A39EC2FCD, Traes_5BL_B1C98E55D, Traes_5BL_B1C98E55D1, Traes_5BL_C2576EA84, Traes_5BL_E3BC16326, Traes_5BL_EDDACCF24, Traes_5BL_EF9477669, Traes_5BS_21DB8A725, Traes_5BS_2C1948675, Traes_5BS_373D5A520, Traes_5BS_48964519B, Traes_5BS_BF7538EF0, Traes_5BS_CE5746B51, Traes_5BS_D0F88D077, Traes_5BS_DCF93CC86, Traes_5BS_E3A6CF9D8, Traes_5DL_05C72D2BB,
Traes_5DL_0B4BA2644, Traes_5DL_176D71CC5, Traes_5DL_277B71A63, Traes_5DL_309BCE305, Traes_5DL_343F3EE59, Traes_5DL_346AF5991, Traes_5DL_44DB74DDD, Traes_5DL_4B8443BA3, Traes_5DL_5FF49F6AB, Traes_5DL_6AD14F6EF, Traes_5DL_6F35734C4, Traes_5DL_72C2D1FE1, Traes_5DL_7A6519141, Traes_5DL_813990327, Traes_5DL_9049FE0B0, Traes_5DL_9BF4A2140, Traes_5DL_AAC8A7F75, Traes_5DL_D1308CFAD, Traes_5DL_D6A405AB4, Traes_5DL_D75A4AB54, Traes_5DL_F7BC0DED7, Traes_5DS_0188CB5B2, Traes_5DS_04FDFF409, Traes_5DS_373B0287D, Traes_5DS_871545FA1,
Traes_5DS_A4C9A4476, Traes_5DS_B6B90C7CA, Traes_6AL_33DE178C5, Traes_6AL_459357092, Traes_6AL_671AFD8EF, Traes_6AL_79190E07D, Traes_6AL_AC1DA0AE6, Traes_6AL_C1ABC9393, Traes_6AL_C8DFF7384, Traes_6AL_F7FCB9C03, Traes_6AS_24E61E96B, Traes_6AS_3574FDE6A, Traes_6AS_674971763, Traes_6AS_780A2A747, Traes_6AS_84C92EC67, Traes_6AS_B2A574DAC, Traes_6AS_BAFE63906, Traes_6BL_0085143D8, Traes_6BL_0945A51B5, Traes_6BL_16B6C4377, Traes_6BL_27A11A6C1, Traes_6BL_35C21785E, Traes_6BL_393B2508F, Traes_6BL_71EDD11A7, Traes_6BL_753655AF8,
Traes_6BL_7A1489BF0, Traes_6BL_7C3E7D081, Traes_6BL_8BE7C56EB, Traes_6BL_972519120, Traes_6BL_A99776B2C, Traes_6BL_CF371F1D6, Traes_6BS_0A692E6F6, Traes_6BS_21E4C03A3, Traes_6BS_807A77B87, Traes_6BS_A2D3DBE92, Traes_6BS_A428C2F50, Traes_6BS_AAC9D287B, Traes_6BS_DAEB12E45, Traes_6BS_EBFFF7CE5, Traes_6BS_FF3A794F8, Traes_6DL_0416F489D, Traes_6DL_2E2C867E9, Traes_6DL_36529FEF2, Traes_6DL_5C12D3124, Traes_6DL_61AC6EC04, Traes_6DL_6A41A87DC, Traes_6DL_71544DFF8, Traes_6DL_804FB7F75, Traes_6DL_841304DCB, Traes_6DL_9D98387E7,
Traes_6DL_B8E1DF3CF, Traes_6DL_C9E4F43B3, Traes_6DL_CEF5C41BD, Traes_6DL_CEF5C41BD1, Traes_6DL_DB3311120, Traes_6DL_E3F8412B5, Traes_6DL_FE1D27430, Traes_6DS_0360386B4, Traes_6DS_0896B94C8, Traes_6DS_1E81EBF0F, Traes_6DS_25E8DB88B, Traes_6DS_2F1995526, Traes_6DS_2F56AA4F3, Traes_6DS_301445672, Traes_6DS_44B788E2B, Traes_6DS_55643F0F6, Traes_6DS_5878FA87F, Traes_6DS_8F56F52ED, Traes_6DS_E76EED926, Traes_6DS_FD1F736CE, Traes_7AL_819EA90CB, Traes_7AL_82A50BB4C, Traes_7AL_8D721316C, Traes_7AL_A436D3C1B, Traes_7AL_AEFA60356,
Traes_7AL_BFC6A152E, Traes_7AL_D899C2E0A, Traes_7AL_DD8BF58F7, Traes_7AL_ED3903425, Traes_7AS_067BEC7B5, Traes_7AS_095CC335E, Traes_7AS_28A193587, Traes_7AS_5683D85E8, Traes_7AS_C9FAD8A6A, Traes_7AS_DC51A1D61, Traes_7AS_E10A03BCD, Traes_7AS_E5C188276, Traes_7AS_F0A544E3E, Traes_7AS_FDAB4F643, Traes_7BL_10236BE2B, Traes_7BL_1D9A88E3B, Traes_7BL_25AC7420A, Traes_7BL_2B9410B83, Traes_7BL_92676B214, Traes_7BL_BC0D28A0A, Traes_7BS_1101C1585, Traes_7BS_3ADBFF16E, Traes_7BS_3DFEC17DC, Traes_7BS_536E0C72C, Traes_7BS_62B9F1BEE,
Traes_7BS_87C89A14F, Traes_7BS_8ACDB7DCA, Traes_7BS_A4A08405B, Traes_7BS_D42BC298C, Traes_7BS_D53D5F719, Traes_7BS_DBAD99848, Traes_7DL_4661A09BA, Traes_7DL_538583735, Traes_7DL_6F2C44877, Traes_7DL_807EB60BD, Traes_7DL_9C57651CA, Traes_7DL_B0F61B0B6, Traes_7DL_C51E66A2A, Traes_7DL_C53F194BA, Traes_7DL_CDB7B43A8, Traes_7DL_CF7463413, Traes_7DL_E27BA8BE3, Traes_7DL_E47632812, Traes_7DS_0F8FB5991, Traes_7DS_19464EE9E, Traes_7DS_3781B5210, Traes_7DS_43452915B, Traes_7DS_4C74C7016, Traes_7DS_5F50D2A86, Traes_7DS_6C052618D,
Traes_7DS_92E5B90CD, Traes_7DS_A07050CB8, Traes_7DS_A3A20F70E, Traes_7DS_CC9D11652, Traes_7DS_D7F6AF981, Traes_7DS_D7F6AF9811, Traes_7DS_DE9B4A1FF1, Traes_7DS_E34DA2F50, Traes_7DS_FF70913CC
